EMBL GEMs Rouxiella chamberiensis 130333: Pentose phosphate pathway
Organism: Rouxiella chamberiensis 130333
11 reactions and 15 genes.
The model file names no subsystems; reactions are grouped by the subsystem or pathway that their identifiers have in BiGG, VMH, KEGG or MetaCyc, so a group may be only a fragment of its pathway.

1. 2-dehydro-3-deoxy-phosphogluconate aldolase (EDA), EC 4.1.2.55
   2-Dehydro-3-deoxy-D-gluconate 6-phosphate → Glyceraldehyde 3-phosphate + Pyruvate  (cytosol)
   Genes: WP_045046969.1

2. Transaldolase (TALA), EC 2.2.1.2
   Glyceraldehyde 3-phosphate + Sedoheptulose 7-phosphate ⇌ D-Erythrose 4-phosphate + D-Fructose 6-phosphate  (cytosol)
   Genes: WP_045047547.1 or WP_045048440.1

3. Sedoheptulose 1,7-bisphosphate D-glyceraldehyde-3-phosphate-lyase (FBA3), EC 4.1.2.13
   Sedoheptulose 1,7-bisphosphate ⇌ Dihydroxyacetone phosphate + D-Erythrose 4-phosphate  (cytosol)
   Genes: WP_045049594.1

4. Transketolase (TKT2), EC 2.2.1.1
   D-Erythrose 4-phosphate + D-Xylulose 5-phosphate ⇌ D-Fructose 6-phosphate + Glyceraldehyde 3-phosphate  (cytosol)
   Genes: WP_045049876.1 or (WP_045047698.1 and WP_045047739.1)

5. Transketolase (TKT1), EC 2.2.1.1
   Alpha-D-Ribose 5-phosphate + D-Xylulose 5-phosphate ⇌ Glyceraldehyde 3-phosphate + Sedoheptulose 7-phosphate  (cytosol)
   Genes: WP_045049876.1 or (WP_045047698.1 and WP_045047739.1)

6. Phosphofructokinase (s7p) (PFK_3), EC 2.7.1.11
   ATP + Sedoheptulose 7-phosphate → ADP + H+ + Sedoheptulose 1,7-bisphosphate  (cytosol)
   Genes: WP_045049636.1

7. Glucose 6-phosphate dehydrogenase (G6PDH2r), EC 1.1.1.49
   D-Glucose 6-phosphate + NADP+ ⇌ 6-phospho-D-glucono-1,5-lactone + H+ + NADPH  (cytosol)
   Genes: WP_045046971.1

8. 6-phosphogluconolactonase (PGL), EC 3.1.1.31
   6-phospho-D-glucono-1,5-lactone + H2O → 6-Phospho-D-gluconate + H+  (cytosol)
   Genes: WP_045046232.1 or WP_045046970.1

9. Phosphogluconate dehydrogenase (GND), EC 1.1.1.44
   6-Phospho-D-gluconate + NADP+ → CO2 + NADPH + D-Ribulose 5-phosphate  (cytosol)
   Genes: WP_045048053.1

10. Ribulose 5-phosphate 3-epimerase (RPE), EC 5.1.3.1
   D-Ribulose 5-phosphate ⇌ D-Xylulose 5-phosphate  (cytosol)
   Genes: WP_045048652.1

11. Ribose-5-phosphate isomerase (RPI), EC 5.3.1.6
   Alpha-D-Ribose 5-phosphate ⇌ D-Ribulose 5-phosphate  (cytosol)
   Genes: WP_045047546.1 or WP_045049584.1

Genes: WP_045046969.1, WP_045049594.1, WP_045046971.1, WP_045048053.1, WP_045049636.1, WP_045046232.1, WP_045046970.1, WP_045048652.1, WP_045047546.1, WP_045049584.1, WP_045047547.1, WP_045048440.1, WP_045049876.1, WP_045047698.1, WP_045047739.1